Protoheme biosynthesis in Capsaspora owczarzaki ATCC 30864

Class: Porphyrin-containing compound metabolism. Proteins placed by automatic annotation (unreviewed entries).

Sub-pathway: protoheme from protoporphyrin-IX
Step 1 of 1: protoporphyrin ferrochelatase (EC 4.98.1.1). Genes: CAOG_000398 (A0A0D2VG55)
  heme b + 2 H(+) = protoporphyrin IX + Fe(2+) [RHEA:22584]
